EMBL GEMs Chryseobacterium aquaticum KCTC 12483: Lipopolysaccharide Biosynthesis / Recycling
Organism: Chryseobacterium aquaticum KCTC 12483
46 reactions and 20 genes.
The model file names no subsystems; reactions are grouped by the subsystem or pathway that their identifiers have in BiGG, VMH, KEGG or MetaCyc, so a group may be only a fragment of its pathway.

1. 3-deoxy -D-manno-octulosonic -acid 8-phosphate synthase (KDOPS), EC 2.5.1.55
   D-Arabinose 5-phosphate + H2O + Phosphoenolpyruvate → 3-Deoxy-D-manno-octulosonate 8-phosphate + Phosphate  (cytosol)
   Genes: WP_050380228.1

2. 3-deoxy-manno-octulosonate-8-phosphatase (KDOPP), EC 3.1.3.45
   H2O + 3-Deoxy-D-manno-octulosonate 8-phosphate → 3-Deoxy-D-manno-2-octulosonate + Phosphate  (cytosol)
   Genes: WP_056011330.1

3. 3-deoxy-manno-octulosonate cytidylyltransferase (KDOCT2), EC 2.7.7.38
   CTP + 3-Deoxy-D-manno-2-octulosonate → CMP-3-deoxy-D-manno-octulosonate + Diphosphate  (cytosol)
   Genes: WP_056014616.1

4. 3-deoxy-D-manno-octulosonic acid transferase (MOAT), EC 2.4.99.12
   CMP-3-deoxy-D-manno-octulosonate + 2,3,2'3'-Tetrakis(beta-hydroxymyristoyl)-D-glucosaminyl-1,6-beta-D-glucosamine 1,4'-bisphosphate → CMP + H+ + KDO-lipid IV(A)  (cytosol)
   Genes: WP_056013478.1

5. 3-deoxy-D-manno-octulosonic acid transferase (MOAT2), EC 2.4.99.13
   CMP-3-deoxy-D-manno-octulosonate + KDO-lipid IV(A) → CMP + H+ + KDO(2)-lipid IV(A)  (cytosol)
   Genes: WP_056013478.1

6. Endotoxin Synthesis (lauroyl transferase) (EDTXS1), EC 2.3.1.241
   Dodecanoyl-ACP (n-C12:0ACP) + KDO(2)-lipid IV(A) → Acyl carrier protein + KDO(2)-lipid IV(A) with laurate  (cytosol)

7. UDP-N-acetylglucosamine acyltransferase (UAGAAT), EC 2.3.1.129
   (R)-3-Hydroxytetradecanoyl-[acyl-carrier protein] + UDP-N-acetyl-D-glucosamine ⇌ Acyl carrier protein + UDP-3-O-(3-hydroxytetradecanoyl)-N-acetylglucosamine  (cytosol)
   Genes: WP_050379520.1 or (WP_002976354.1 and WP_050379520.1)

8. UDP-3-O-acetylglucosamine deacetylase (UHGADA), EC 3.5.1.108
   H2O + UDP-3-O-(3-hydroxytetradecanoyl)-N-acetylglucosamine → Acetate + UDP-3-O-(3-hydroxytetradecanoyl)-D-glucosamine  (cytosol)
   Genes: WP_056010521.1

9. UDP-3-O-(3-hydroxymyristoyl)glucosamine acyltransferase (U23GAAT), EC 2.3.1.191
   (R)-3-Hydroxytetradecanoyl-[acyl-carrier protein] + UDP-3-O-(3-hydroxytetradecanoyl)-D-glucosamine → Acyl carrier protein + H+ + UDP-2,3-bis(3-hydroxytetradecanoyl)glucosamine  (cytosol)
   Genes: WP_056010518.1

10. Lipid A disaccaride synthase (LPADSS), EC 2.4.1.182
   2,3-Bis(3-hydroxytetradecanoyl)-beta-D-glucosaminyl 1-phosphate + UDP-2,3-bis(3-hydroxytetradecanoyl)glucosamine → H+ + Lipid A Disaccharide + UDP  (cytosol)
   Genes: WP_056013244.1

11. Tetraacyldisaccharide 4'kinase (TDSK), EC 2.7.1.130
   ATP + Lipid A Disaccharide → ADP + H+ + 2,3,2'3'-Tetrakis(beta-hydroxymyristoyl)-D-glucosaminyl-1,6-beta-D-glucosamine 1,4'-bisphosphate  (cytosol)
   Genes: WP_056013015.1

12. UDP-sugar hydrolase (USHD), EC 3.6.1.54
   H2O + UDP-2,3-bis(3-hydroxytetradecanoyl)glucosamine → 2 H+ + 2,3-Bis(3-hydroxytetradecanoyl)-beta-D-glucosaminyl 1-phosphate + UMP  (cytosol)
   Genes: WP_056012449.1

13. Endotoxin Synthesis (myristoyl transferase) (EDTXS2), EC 2.3.1.243
   KDO(2)-lipid IV(A) with laurate + Myristoyl-ACP (n-C14:0ACP) → Acyl carrier protein + KDO(2)-lipid (A)  (cytosol)

14. Heptosyltransferase I (LPS core synthesis) (HEPT1), EC 2.4
   ADP-L-glycero-D-manno-heptose + KDO(2)-lipid (A) → ADP + H+ + Heptosyl-kdo2-lipidA  (cytosol)

15. Heptosyltransferase II (LPS core synthesis) (HEPT2), EC 2
   ADP-L-glycero-D-manno-heptose + Heptosyl-kdo2-lipidA → ADP + H+ + Heptosyl-heptosyl-kdo2-lipidA  (cytosol)

16. LPS heptose kinase I (LPS core synthesis) (HEPK1)
   ATP + Heptosyl-heptosyl-kdo2-lipidA → ADP + H+ + Phospho-heptosyl-heptosyl-kdo2-lipidA  (cytosol)

17. Heptosyltransferase III (LPS core synthesis) (HEPT3)
   ADP-L-glycero-D-manno-heptose + Phospho-heptosyl-heptosyl-kdo2-lipidA → ADP + H+ + Heptosyl-phospho-heptosyl-heptosyl-kdo2-lipidA  (cytosol)
   Genes: WP_056013100.1

18. LPS heptose kinase II (LPS core synthesis) (HEPK2)
   ATP + Heptosyl-phospho-heptosyl-heptosyl-kdo2-lipidA → ADP + H+ + Phospho-heptosyl-phospho-heptosyl-heptosyl-kdo2-lipidA  (cytosol)

19. 3-deoxy-D-manno-octulosonic acid transferase III (LPS core biosynthesis) (MOAT3C)
   CMP-3-deoxy-D-manno-octulosonate + Phospho-heptosyl-phospho-heptosyl-heptosyl-kdo2-lipidA → CMP + H+ + Kdo-phospho-heptosyl-phospho-heptosyl-heptosyl-kdo2-lipidA  (cytosol)

20. Rhamnosyltransferase I (LPS core biosynthesis) (RHAT1)
   DTDP-L-rhamnose + Kdo-phospho-heptosyl-phospho-heptosyl-heptosyl-kdo2-lipidA → DTDP + H+ + Inner core oligosaccharide lipid A (E coli)  (cytosol)
   Genes: WP_056013094.1

21. Glucosyltransferase I (LPS core synthesis) (GLCTR1)
   Inner core oligosaccharide lipid A (E coli) + UDPglucose → Glucosyl-inner core oligosaccharide lipid A + H+ + UDP  (cytosol)
   Genes: WP_056013880.1

22. Galactosyltransferase I (LPS core synthesis) (GALT1)
   Glucosyl-inner core oligosaccharide lipid A + UDPglucose → Galactosyl-glucosyl-inner core oligosaccharide lipid A + H+ + UDP  (cytosol)
   Genes: WP_056011940.1

23. Glucosyltransferase II (LPS core synthesis) (GLCTR2)
   Galactosyl-glucosyl-inner core oligosaccharide lipid A + UDPglucose → Glucosyl-galactosyl-glucosyl-inner core oligosaccharide lipid A + H+ + UDP  (cytosol)

24. Glucosyltransferase III (LPS core synthesis) (GLCTR3)
   Glucosyl-galactosyl-glucosyl-inner core oligosaccharide lipid A + UDPglucose → Glucosyl-glucosyl-galactosyl-glucosyl-inner core oligosaccharide lipid A + H+ + UDP  (cytosol)

25. Heptosyltransferase IV (LPS core synthesis) (HEPT4), EC 2.4.1.56
   ADP-L-glycero-D-manno-heptose + Glucosyl-glucosyl-galactosyl-glucosyl-inner core oligosaccharide lipid A → ADP + Core oligosaccharide lipid A + H+  (cytosol)

26. Core oligosaccharide lipid A transport via ABC system (periplasm) (COLIPAabcpp)
   ATP [cytosol] + Core oligosaccharide lipid A [cytosol] + H2O [cytosol] → ADP [cytosol] + H+ [cytosol] + Phosphate [cytosol] + Core oligosaccharide lipid A [periplasm]
   Genes: WP_050378128.1

27. Core oligosaccharide lipid A transport via vector (periplasm to extracellular) (COLIPAtex)
   Core oligosaccharide lipid A [periplasm] → Core oligosaccharide lipid A [extracellular space]

28. O16 anitgen (x4) ligase (periplasm) (O16A4Lpp)
   Core oligosaccharide lipid A + (O16 antigen)x4 undecaprenyl diphosphate → H+ + (O16 antigen)x4 core oligosaccharide lipid A + Undecaprenyl diphosphate  (periplasm)

29. O16 antigen (x4) core oligosaccharide lipid A transport (periplasm to extracellular) (O16A4COLIPAtex)
   (O16 antigen)x4 core oligosaccharide lipid A [periplasm] → (O16 antigen)x4 core oligosaccharide lipid A [extracellular space]

30. Lipid A transport via ABC system (periplasm) (LIPAabcpp)
   ATP [cytosol] + H2O [cytosol] + KDO(2)-lipid (A) [cytosol] → ADP [cytosol] + H+ [cytosol] + Phosphate [cytosol] + KDO(2)-lipid (A) [periplasm]
   Genes: WP_050378128.1

31. Phosphoethanolamine transferase (c-C16:1) (PETNT181pp)
   KDO(2)-lipid (A) + Phosphatidylethanolamine (dioctadec-11-enoyl, n-C18:1) → 1,2-Diacyl-sn-glycerol (dioctadec-11-enoyl, n-C18:1) + Phosphoethanolamine KDO(2)-lipid (A)  (periplasm)

32. Phosphoethanolamine lipid A transport via ABC system (periplasm to extracellular) (ENLIPAabctex)
   ATP [cytosol] + H2O [cytosol] + Phosphoethanolamine KDO(2)-lipid (A) [periplasm] → ADP [cytosol] + H+ [cytosol] + Phosphate [cytosol] + Phosphoethanolamine KDO(2)-lipid (A) [extracellular space]

33. Rhamanosyl-N-acetylglucosamyl-undecaprenyl diphosphate O-acetyltransferase (LPS O16 antigen biosynthesis) (O16AT)
   Acetyl-CoA + Rhamanosyl-N-acetylglucosamyl-undecaprenyl diphosphate → O-acetyl-rhamanosyl-N-acetylglucosamyl-undecaprenyl diphosphate + CoA  (cytosol)
   Genes: WP_056013883.1

34. Glucosyltransferase I (LPS O16 antigen biosynthesis) (O16GLCT1)
   O-acetyl-rhamanosyl-N-acetylglucosamyl-undecaprenyl diphosphate + UDPglucose → Glucosyl-O-acetyl-rhamanosyl-N-acetylglucosamyl-undecaprenyl diphosphate + H+ + UDP  (cytosol)

35. Galactofuranosyltransferase (LPS O16 antigen biosynthesis) (O16GALFT)
   Glucosyl-O-acetyl-rhamanosyl-N-acetylglucosamyl-undecaprenyl diphosphate + UDP-D-galacto-1,4-furanose → Galactofuranosyl-glucosyl-O-acetyl-rhamanosyl-N-acetylglucosamyl-undecaprenyl diphosphate + H+ + UDP  (cytosol)

36. Glucosyltransferase II (LPS O16 antigen biosynthesis) (O16GLCT2)
   Galactofuranosyl-glucosyl-O-acetyl-rhamanosyl-N-acetylglucosamyl-undecaprenyl diphosphate + UDPglucose → H+ + O16 antigen undecaprenyl diphosphate + UDP  (cytosol)

37. O16 antigen (flippase, cytoplasm to periplasm) (O16AUNDtpp)
   O16 antigen undecaprenyl diphosphate [cytosol] → O16 antigen undecaprenyl diphosphate [periplasm]
   Genes: WP_056010489.1

38. O16 antigen polymerase (periplasm) (O16AP1pp)
   2 O16 antigen undecaprenyl diphosphate → H+ + (O16 antigen)x2 undecaprenyl diphosphate + Undecaprenyl diphosphate  (periplasm)

39. O16 antigen polymerase (periplasm) (O16AP2pp)
   (O16 antigen)x2 undecaprenyl diphosphate + O16 antigen undecaprenyl diphosphate → H+ + (O16 antigen)x3 undecaprenyl diphosphate + Undecaprenyl diphosphate  (periplasm)

40. O16 antigen polymerase (periplasm) (O16AP3pp)
   (O16 antigen)x3 undecaprenyl diphosphate + O16 antigen undecaprenyl diphosphate → H+ + (O16 antigen)x4 undecaprenyl diphosphate + Undecaprenyl diphosphate  (periplasm)

41. Sedoheptulose 7-phosphate isomerase (S7PI), EC 5.3.1.28
   Sedoheptulose 7-phosphate → D-Glycero-D-manno-heptose 7-phosphate  (cytosol)

42. D-glycero-D-manno-heptose 7-phosphate kinase (GMHEPK)
   ATP + D-Glycero-D-manno-heptose 7-phosphate → ADP + D-Glycero-D-manno-heptose 1,7-bisphosphate + H+  (cytosol)
   Genes: WP_050379853.1

43. D-glycero-D-manno-heptose 1,7-bisphosphate phosphatase (GMHEPPA)
   D-Glycero-D-manno-heptose 1,7-bisphosphate + H2O → D-Glycero-D-manno-heptose 1-phosphate + Phosphate  (cytosol)

44. D-glycero-D-manno-hepose 1-phosphate adenyltransferase (GMHEPAT), EC 2.7.7.70
   ATP + D-Glycero-D-manno-heptose 1-phosphate + H+ → ADP-D-glycero-D-manno-heptose + Diphosphate  (cytosol)
   Genes: WP_050379853.1

45. ADP-D-glycero-D-manno-heptose epimerase (AGMHE), EC 5.1.3.20
   ADP-D-glycero-D-manno-heptose → ADP-L-glycero-D-manno-heptose  (cytosol)
   Genes: WP_056013512.1

46. Undecaprenyl phosphate transport (cytoplasm to periplasm) (UDCPPtppi)
   Undecaprenyl phosphate [periplasm] → Undecaprenyl phosphate [cytosol]